Organism: Kribbella antiqua. Proteins placed by automatic annotation (unreviewed entries).

Member: ribonucleoside-diphosphate reductase (EC 1.17.4.1). Genes: EV646_11092 (A0A4R2IKG9), EV646_11093 (A0A4V2S3G2)
  a 2'-deoxyribonucleoside 5'-diphosphate + [thioredoxin]-disulfide + H2O = a ribonucleoside 5'-diphosphate + [thioredoxin]-dithiol [RHEA:23252]

Pathway: DNA replication (genetic information processing) in Kribbella antiqua.
